Organism: Oryza meridionalis

Inferred computationally, by protein orthology, from the curated rice pathway; names of forms and residue numbers follow that pathway's proteins.

Steps, following the curated links (steps without a link are placed after those that make their inputs):

Reaction 1: Farnesyl-diphosphate farnesyltransferase
FAPP → PPi + PSQPP
Location: cytosol
Catalysed by: Squalene synthase, obsolete farnesyl-diphosphate farnesyltransferase activity (EC 2.5.1.21)
Where:
  FAPP = 2-trans,6-trans-farnesyl diphosphate(3-)
  PSQPP = presqualene diphosphate
  Squalene synthase = any of OMERI07G05230, OMERI03G35160
Followed by: step 2

Reaction 2: presqualene diphosphate+NAD(P)H->squalene+NAD(P)++diphosphate
PSQPP + NAD(P)H → SQNE + NAD(P)+ + PPi
Location: cytosol
Catalysed by: Squalene synthase, obsolete farnesyl-diphosphate farnesyltransferase activity (EC 2.5.1.21)
Where:
  NAD(P)H = any of NADH, NADPH
  SQNE = squalene
  NAD(P)+ = any of NAD+, NADP+

Reaction 3: Sterol 14-demethylase
NADPH + O2 + obtusifoliol + H+ → H2O + NADP+ + HCOOH + (4alpha)-methyl-(5alpha)-ergosta-8,14,24(28)-trien-3beta-ol
Location: cytosol
Catalysed by: OMERI07G15760, sterol 14-demethylase activity (EC 1.14.14.154)
Where:
  HCOOH = formate
Followed by: step 4

Reaction 4: (4alpha)-methyl-(5alpha)-ergosta-8,14,24(28)-trien-3beta-ol+NADPH->4alpha-methylfecosterol+NADP+
(4alpha)-methyl-(5alpha)-ergosta-8,14,24(28)-trien-3beta-ol + NADPH → 4alpha-methylfecosterol + NADP+
Location: cytosol
Catalysed by: OMERI01G13570, Delta14-sterol reductase activity (EC 1.3.1.70)

Reaction 5: 5-dehydro episterol+NADPH->24-methylenecholesterol+NADP+
5-dehydro episterol + NADPH → 24-methylenecholesterol + NADP+
Location: cytosol
Catalysed by: OMERI02G15730, 7-dehydrocholesterol reductase activity (EC 1.3.1.21)

Reaction 6: 24-methylenesterol C-methyltransferase
24-methylenelophenol + AdoMet → 24-ethylidenelophenol + AdoHcy
Location: cytosol
Catalysed by: OMERI03G02820, 24-methylenesterol C-methyltransferase activity (EC 2.1.1.143)
Where:
  24-methylenelophenol = 24-methylidenelophenol
  AdoMet = S-adenosyl-L-methionine zwitterion
  24-ethylidenelophenol = (Z)-24-ethylidenelophenol
  AdoHcy = S-adenosyl-L-homocysteine zwitterion

Participating genes (6): OMERI01G13570, OMERI02G15730, OMERI03G02820, OMERI03G35160, OMERI07G05230, OMERI07G15760

Pathway: Sterol biosynthesis
Plant Reactome R-OME-1119370; GO: sterol biosynthetic process (GO:0016126)

Parent pathway: Secondary metabolism